A KEGG organism pathway
Organism: Morococcus cerebrosus (Prokaryotes > Bacteria > Betaproteobacteria > Morococcus)
Projected from a reference pathway through KEGG orthologs, so not all of it need apply to this organism.

Interactions and regulation (reference wiring, genes placed by orthology):
Nitrate/Nitrite is linked to MON37_03970 [narX] (relation type not given).
MON37_03970 [narX] activates MON37_01775 [narL]/MON37_03965 [narL] by phosphorylation.
MON37_01775 [narL]/MON37_03965 [narL] induces expression of MON37_01710 [narG], narH, narJ and narI.
glnD activates MON37_07270 [glnB].
Nitrogen is linked to MON37_00295 [ntrY] (relation type not given).
MON37_00295 [ntrY] activates MON37_00300 [ntrX] by phosphorylation.
MON37_09855 [pilS] activates the complex of MON37_09860 [pilR] + rpoN by phosphorylation.
The complex of MON37_09860 [pilR] + rpoN induces expression of MON37_09695 [pilA]/MON37_09705 [pilA].
MON37_03555 [algZ] activates MON37_10760 [algR] by phosphorylation.

Genes:
MON37_01910: DegQ family serine endoprotease [K04771; EC 3.4.21.107]
dnaA (MON37_01580): chromosomal replication initiator protein DnaA [K02313]
MON37_04935: anaerobic C4-dicarboxylate transporter [K07792]
MON37_03555: histidine kinase [K08082; EC 2.7.13.3]
MON37_10760: response regulator transcription factor [K08083]
MON37_03970: histidine kinase [K07673; EC 2.7.13.3]
MON37_01775: response regulator transcription factor [K07684]
MON37_03965: response regulator transcription factor [K07684]
MON37_01710: nitrate reductase subunit alpha [K00370; EC 1.7.5.1, 1.7.99.-]
narH (MON37_01790): nitrate reductase subunit beta [K00371; EC 1.7.5.1, 1.7.99.-]
narI (MON37_01780): respiratory nitrate reductase subunit gamma [K00374; EC 1.7.5.1, 1.7.99.-]
narJ (MON37_01785): nitrate reductase molybdenum cofactor assembly chaperone [K00373]
MON37_09260: spore coat protein U domain-containing protein [K27078]
MON37_09285: spore coat U domain-containing protein [K27078]
MON37_09265: molecular chaperone [K07346]
MON37_09270: fimbria/pilus outer membrane usher protein [K07347]
glnD (MON37_07675): [protein-PII] uridylyltransferase [K00990; EC 2.7.7.59]
MON37_07270: P-II family nitrogen regulator [K04751]
glnA (MON37_02340): type I glutamate--ammonia ligase [K01915; EC 6.3.1.2]
MON37_00295: PAS domain-containing sensor histidine kinase [K13598; EC 2.7.13.3]
MON37_00300: sigma-54 dependent transcriptional regulator [K13599]
MON37_09855: HAMP domain-containing histidine kinase [K02668; EC 2.7.13.3]
MON37_09860: sigma-54 dependent transcriptional regulator [K02667]
rpoN (MON37_10120): RNA polymerase factor sigma-54 [K03092]
MON37_09695: pilin [K02650]
MON37_09705: pilin [K02650]
petA (MON37_10085): ubiquinol-cytochrome c reductase iron-sulfur subunit [K00411; EC 7.1.1.8]
MON37_10080: cytochrome bc complex cytochrome b subunit [K00412]
MON37_10075: cytochrome c1 [K00413]
ccoN (MON37_08780): cytochrome-c oxidase, cbb3-type subunit I [K00404; EC 7.1.1.9]
ccoO (MON37_08775): cytochrome-c oxidase, cbb3-type subunit II [K00405]
MON37_08770: CcoQ/FixQ family Cbb3-type cytochrome c oxidase assembly chaperone [K00407]
ccoP (MON37_08765): cytochrome-c oxidase, cbb3-type subunit III [K00406]
MON37_00955: polysaccharide export protein [K01991]
MON37_00950: low molecular weight phosphotyrosine protein phosphatase [K25307; EC 3.1.3.48]
MON37_03435: low molecular weight phosphotyrosine protein phosphatase [K25307; EC 3.1.3.48]
MON37_00945: polysaccharide biosynthesis tyrosine autokinase [K16692; EC 2.7.10.3]

Name of this pathway: Two-component system - Morococcus cerebrosus
KEGG pathway mcer02020
Class: Environmental Information Processing > Signal transduction

Two-component signal transduction systems enable bacteria to sense, respond, and adapt to changes in their environment or in their intracellular state. Each two-component system consists of a sensor protein-histidine kinase (HK) and a response regulator (RR). In the prototypical two-component pathway, the sensor HK phosphorylates its own conserved His residue in response to a signal(s) in the environment. Subsequently, the phosphoryl group of HK is transferred onto a specific Asp residue on the RR. The activated RR can then effect changes in cellular physiology, often by regulating gene expression. Two-component pathways thus often enable cells to sense and respond to stimuli by inducing changes in transcription.
